RNA polymerase - Thermanaerovibrio acidaminovorans
KEGG pathway tai03020
Organism: Thermanaerovibrio acidaminovorans (Prokaryotes > Bacteria > Synergistota > Thermanaerovibrio)
The steps and any description are KEGG's general ones. This genome's genes are matched to them by orthology.
Class: Genetic Information Processing > Transcription

Genes:
Taci_1192: DNA-directed RNA polymerase, beta subunit [K03043; EC 2.7.7.6]
Taci_1191: DNA-directed RNA polymerase, beta' subunit [K03046; EC 2.7.7.6]
Taci_1155: DNA-directed RNA polymerase, alpha subunit [K03040; EC 2.7.7.6]
